Acetoin degradation in Lysinibacillus odysseyi 34hs-1 = NBRC 100172

Class: Ketone degradation. Proteins placed by automatic annotation (unreviewed entries).

Other members. Genes: CD32_15240 (A0A0A3IEN4)
